Non-homologous end-joining - Eleftheria terrae
KEGG pathway etb03450
Organism: Eleftheria terrae (Prokaryotes > Bacteria > Betaproteobacteria > Eleftheria)
The steps and any description are KEGG's general ones. This genome's genes are matched to them by orthology.
Class: Genetic Information Processing > Replication and repair

Nonhomologous end joining (NHEJ) eliminates DNA double-strand breaks (DSBs) by direct ligation. NHEJ involves binding of the KU heterodimer to double-stranded DNA ends, recruitment of DNA-PKcs (MRX complex in yeast), processing of ends, and recruitment of the DNA ligase IV (LIG4)-XRCC4 complex, which brings about ligation. A recent study shows that bacteria accomplish NHEJ using just two proteins (Ku and DNA ligase), whereas eukaryotes require many factors. NHEJ repairs DSBs at all stages of the cell cycle, bringing about the ligation of two DNA DSBs without the need for sequence homology, and so is error-prone.

## Genes
* N7L95_00515: Ku protein [K10979]
* ligD (N7L95_00510): DNA ligase D [K01971; EC 6.5.1.1]
